Pathway: Purine metabolism - Clavibacter zhangzhiyongii
KEGG pathway czh00230
Organism: Clavibacter zhangzhiyongii (Prokaryotes > Bacteria > Actinomycetota > Clavibacter)
Genes are placed on KEGG's reference pathway by orthology. The organism may not use every step.
Class: Metabolism > Nucleotide metabolism

De novo purine biosynthesis, PRPP + glutamine => IMP (module M00048, complete in this genome):
1) 5-Phospho-alpha-D-ribose 1-diphosphate + L-Glutamine => 5-Phosphoribosylamine. 5-Phosphoribosylamine + Diphosphate + L-Glutamate <=> L-Glutamine + 5-Phospho-alpha-D-ribose 1-diphosphate + H2O (R01072, EC 2.4.2.14). Catalysed by amidophosphoribosyltransferase: purF (H9X71_03435).
2) 5-Phosphoribosylamine => 5'-Phosphoribosylglycinamide. ATP + 5-Phosphoribosylamine + Glycine <=> ADP + Orthophosphate + 5'-Phosphoribosylglycinamide (R04144, EC 6.3.4.13). Catalysed by phosphoribosylamine---glycine ligase: purD (H9X71_03420).
3) 5'-Phosphoribosylglycinamide => 5'-Phosphoribosyl-N-formylglycinamide. 10-Formyltetrahydrofolate + 5'-Phosphoribosylglycinamide <=> Tetrahydrofolate + 5'-Phosphoribosyl-N-formylglycinamide (R04325, EC 2.1.2.2). Catalysed by phosphoribosylglycinamide formyltransferase 1: H9X71_12685.
4) 5'-Phosphoribosyl-N-formylglycinamide => 2-(Formamido)-N1-(5'-phosphoribosyl)acetamidine. ATP + 5'-Phosphoribosyl-N-formylglycinamide + L-Glutamine + H2O <=> ADP + Orthophosphate + 2-(Formamido)-N1-(5'-phosphoribosyl)acetamidine + L-Glutamate (R04463, EC 6.3.5.3). Catalysed by phosphoribosylformylglycinamidine synthase subunit PurS: purS (H9X71_03295); phosphoribosylformylglycinamidine synthase subunit PurQ / glutaminase: purQ (H9X71_03290); phosphoribosylformylglycinamidine synthase subunit PurL: purL (H9X71_03285).
5) 2-(Formamido)-N1-(5'-phosphoribosyl)acetamidine => Aminoimidazole ribotide. ATP + 2-(Formamido)-N1-(5'-phosphoribosyl)acetamidine <=> ADP + Orthophosphate + Aminoimidazole ribotide (R04208, EC 6.3.3.1). Catalysed by phosphoribosylformylglycinamidine cyclo-ligase: H9X71_03440.
6) Aminoimidazole ribotide => 5-Carboxyamino-1-(5-phospho-D-ribosyl)imidazole. ATP + Aminoimidazole ribotide + HCO3- <=> ADP + Orthophosphate + 5-Carboxyamino-1-(5-phospho-D-ribosyl)imidazole (R07404, EC 6.3.4.18). Catalysed by 5-(carboxyamino)imidazole ribonucleotide synthase: H9X71_04640.
7) 5-Carboxyamino-1-(5-phospho-D-ribosyl)imidazole <=> 1-(5-Phospho-D-ribosyl)-5-amino-4-imidazolecarboxylate (R07405, EC 5.4.99.18). Catalysed by 5-(carboxyamino)imidazole ribonucleotide mutase: purE (H9X71_04645).
8) 1-(5-Phospho-D-ribosyl)-5-amino-4-imidazolecarboxylate <=> 1-(5'-Phosphoribosyl)-5-amino-4-(N-succinocarboxamide)-imidazole. ATP + 1-(5-Phospho-D-ribosyl)-5-amino-4-imidazolecarboxylate + L-Aspartate <=> ADP + Orthophosphate + 1-(5'-Phosphoribosyl)-5-amino-4-(N-succinocarboxamide)-imidazole (R04591, EC 6.3.2.6). Catalysed by phosphoribosylaminoimidazole-succinocarboxamide synthase: H9X71_03415.
9) 1-(5'-Phosphoribosyl)-5-amino-4-(N-succinocarboxamide)-imidazole <=> 1-(5'-Phosphoribosyl)-5-amino-4-imidazolecarboxamide. 1-(5'-Phosphoribosyl)-5-amino-4-(N-succinocarboxamide)-imidazole <=> Fumarate + 1-(5'-Phosphoribosyl)-5-amino-4-imidazolecarboxamide (R04559, EC 4.3.2.2). Catalysed by adenylosuccinate lyase: purB (H9X71_14655).
10) 1-(5'-Phosphoribosyl)-5-amino-4-imidazolecarboxamide => 1-(5'-Phosphoribosyl)-5-formamido-4-imidazolecarboxamide. 10-Formyltetrahydrofolate + 1-(5'-Phosphoribosyl)-5-amino-4-imidazolecarboxamide <=> Tetrahydrofolate + 1-(5'-Phosphoribosyl)-5-formamido-4-imidazolecarboxamide (R04560, EC 2.1.2.3). Catalysed by phosphoribosylaminoimidazolecarboxamide formyltransferase / IMP cyclohydrolase: purH (H9X71_12680).
11) 1-(5'-Phosphoribosyl)-5-formamido-4-imidazolecarboxamide <=> IMP. IMP + H2O <=> 1-(5'-Phosphoribosyl)-5-formamido-4-imidazolecarboxamide (R01127, EC 3.5.4.10). Catalysed by phosphoribosylaminoimidazolecarboxamide formyltransferase / IMP cyclohydrolase: purH.

Guanine ribonucleotide biosynthesis, IMP => GDP,GTP (module M00050, complete in this genome):
1) IMP => Xanthosine 5'-phosphate. IMP + NAD+ + H2O <=> Xanthosine 5'-phosphate + NADH + H+ (R01130, EC 1.1.1.205). Catalysed by IMP dehydrogenase: H9X71_12755, guaB (H9X71_12765).
2) Xanthosine 5'-phosphate => GMP. ATP + Xanthosine 5'-phosphate + Ammonia <=> AMP + Diphosphate + GMP (R01230, EC 6.3.5.2). Catalysed by GMP synthase (glutamine-hydrolysing): guaA (H9X71_12730). Alternatively: ATP + Xanthosine 5'-phosphate + L-Glutamine + H2O <=> AMP + Diphosphate + GMP + L-Glutamate (R01231, EC 6.3.5.2). Catalysed by GMP synthase (glutamine-hydrolysing): guaA.
3) GMP <=> GDP. ATP + GMP <=> ADP + GDP (R00332, EC 2.7.4.8). Catalysed by guanylate kinase: gmk (H9X71_08945).
4) GDP <=> GTP. ATP + GDP <=> ADP + GTP (R00330, EC 2.7.4.6). Catalysed by nucleoside-diphosphate kinase: ndk (H9X71_07095).

Adenine ribonucleotide biosynthesis, IMP => ADP,ATP (module M00049, complete in this genome):
1) IMP => N6-(1,2-Dicarboxyethyl)-AMP. GTP + IMP + L-Aspartate <=> GDP + Orthophosphate + N6-(1,2-Dicarboxyethyl)-AMP (R01135, EC 6.3.4.4). Catalysed by adenylosuccinate synthase: H9X71_03095.
2) N6-(1,2-Dicarboxyethyl)-AMP => AMP. N6-(1,2-Dicarboxyethyl)-AMP <=> Fumarate + AMP (R01083, EC 4.3.2.2). Catalysed by adenylosuccinate lyase: purB.
3) AMP <=> ADP. ATP + AMP <=> 2 ADP (R00127, EC 2.7.4.3). Catalysed by adenylate kinase: H9X71_12945.
4) ADP <=> ATP. ATP + NDP <=> ADP + Nucleoside triphosphate (R00331, EC 2.7.4.6). Catalysed by nucleoside-diphosphate kinase: ndk.

Deoxyribonucleotide biosynthesis, ADP/GDP/CDP/UDP => dATP/dGTP/dCTP/dUTP (module M00053, complete in this genome):
1) ADP => dADP. dADP + Thioredoxin disulfide + H2O <=> Thioredoxin + ADP (R02017, EC 1.17.4.1). Catalysed by ribonucleoside-diphosphate reductase alpha chain: H9X71_12105; ribonucleoside-diphosphate reductase beta chain: H9X71_12100.
2) dADP <=> dATP. ATP + dADP <=> ADP + dATP (R01137, EC 2.7.4.6). Catalysed by nucleoside-diphosphate kinase: ndk.
3) New starting compound: GDP => dGDP. dGDP + Thioredoxin disulfide + H2O <=> GDP + Thioredoxin (R02019, EC 1.17.4.1). Catalysed by ribonucleoside-diphosphate reductase alpha chain: H9X71_12105; ribonucleoside-diphosphate reductase beta chain: H9X71_12100.
4) dGDP <=> dGTP. ATP + dGDP <=> ADP + dGTP (R01857, EC 2.7.4.6). Catalysed by nucleoside-diphosphate kinase: ndk.
5) New starting compound: CDP => dCDP. dCDP + Thioredoxin disulfide + H2O <=> Thioredoxin + CDP (R02024, EC 1.17.4.1). Catalysed by ribonucleoside-diphosphate reductase alpha chain: H9X71_12105; ribonucleoside-diphosphate reductase beta chain: H9X71_12100.
6) dCDP => dCTP. ATP + dCDP <=> ADP + dCTP (R02326, EC 2.7.4.6). Catalysed by nucleoside-diphosphate kinase: ndk.
7) New starting compound: UDP => dUDP. dUDP + Thioredoxin disulfide + H2O <=> Thioredoxin + UDP (R02018, EC 1.17.4.1). Catalysed by ribonucleoside-diphosphate reductase alpha chain: H9X71_12105; ribonucleoside-diphosphate reductase beta chain: H9X71_12100.
8) dUDP => dUTP. ATP + dUDP <=> ADP + dUTP (R02331, EC 2.7.4.6). Catalysed by nucleoside-diphosphate kinase: ndk.

Adenine ribonucleotide degradation, AMP => Urate (module M00958, partly present):
1) AMP => IMP. Reaction R00181. No gene is listed for this step.
2) IMP => Inosine. IMP + H2O <=> Inosine + Orthophosphate (R01126, EC 3.1.3.5). Catalysed by 5'-nucleotidase: H9X71_05285; 5'-nucleotidase: H9X71_02085.
3) From the substrate of step 1: AMP => Adenosine. AMP + H2O <=> Adenosine + Orthophosphate (R00183, EC 3.1.3.5). Catalysed by 5'-nucleotidase: H9X71_05285; 5'-nucleotidase: H9X71_02085.
4) Adenosine => Inosine. Adenosine + H2O <=> Inosine + Ammonia (R01560, EC 3.5.4.4). Catalysed by adenosine deaminase: H9X71_04540.
5) Inosine <=> Hypoxanthine. Inosine + Orthophosphate <=> Hypoxanthine + alpha-D-Ribose 1-phosphate (R01863, EC 2.4.2.1). Catalysed by purine-nucleoside phosphorylase: H9X71_04570.
6) Hypoxanthine => Xanthine. Reaction R01768 or R01769. No gene is listed for this step.
7) Xanthine => Urate. Reaction R02103 or R02107. No gene is listed for this step.

Guanine ribonucleotide degradation, GMP => Urate (module M00959, partly present):
1) GMP => Guanosine. GMP + H2O <=> Guanosine + Orthophosphate (R01227, EC 3.1.3.5). Catalysed by 5'-nucleotidase: H9X71_05285; 5'-nucleotidase: H9X71_02085.
2) Guanosine <=> Guanine. Guanosine + Orthophosphate <=> Guanine + alpha-D-Ribose 1-phosphate (R02147, EC 2.4.2.1). Catalysed by purine-nucleoside phosphorylase: H9X71_04570.
3) Guanine => Xanthine. Guanine + H2O <=> Xanthine + Ammonia (R01676, EC 3.5.4.3). Catalysed by guanine deaminase: H9X71_09655.
4) Xanthine => Urate. Reaction R02103 or R02107. No gene is listed for this step.

Further reactions:
* D-Ribose 5-phosphate => 5-Phospho-alpha-D-ribose 1-diphosphate. ATP + D-Ribose 5-phosphate <=> AMP + 5-Phospho-alpha-D-ribose 1-diphosphate (R01049, EC 2.7.6.1). Catalysed by ribose-phosphate pyrophosphokinase: H9X71_11470.
* 1-(5'-Phosphoribosyl)-5-amino-4-imidazolecarboxamide <=> 5-Amino-4-imidazolecarboxyamide. 1-(5'-Phosphoribosyl)-5-amino-4-imidazolecarboxamide + Diphosphate <=> 5-Amino-4-imidazolecarboxyamide + 5-Phospho-alpha-D-ribose 1-diphosphate (R04378, EC 2.4.2.7). Catalysed by adenine phosphoribosyltransferase: H9X71_10320.
* Adenine => Hypoxanthine. Adenine + H2O <=> Hypoxanthine + Ammonia (R01244, EC 3.5.4.2). Catalysed by adenine deaminase: H9X71_02970.
* Hypoxanthine => IMP. IMP + Diphosphate <=> Hypoxanthine + 5-Phospho-alpha-D-ribose 1-diphosphate (R01132, EC 2.4.2.8). Catalysed by hypoxanthine phosphoribosyltransferase: hpt (H9X71_03835).
* Adenine <=> Deoxyadenosine. Deoxyadenosine + Orthophosphate <=> Adenine + 2-Deoxy-D-ribose 1-phosphate (R02557, EC 2.4.2.1). Catalysed by purine-nucleoside phosphorylase: H9X71_04570.
* dAMP <=> dADP. ATP + dAMP <=> ADP + dADP (R01547, EC 2.7.4.3). Catalysed by adenylate kinase: H9X71_12945.
* dAMP <=> Deoxyadenosine. dAMP + H2O <=> Deoxyadenosine + Orthophosphate (R02088, EC 3.1.3.5). Catalysed by 5'-nucleotidase: H9X71_05285; 5'-nucleotidase: H9X71_02085.
* Deoxyadenosine => Deoxyinosine. Deoxyadenosine + H2O <=> Deoxyinosine + Ammonia (R02556, EC 3.5.4.4). Catalysed by adenosine deaminase: H9X71_04540.
* Deoxyinosine <=> Hypoxanthine. Deoxyinosine + Orthophosphate <=> Hypoxanthine + 2-Deoxy-D-ribose 1-phosphate (R02748, EC 2.4.2.1). Catalysed by purine-nucleoside phosphorylase: H9X71_04570.
* AMP <=> Adenine. AMP + Diphosphate <=> Adenine + 5-Phospho-alpha-D-ribose 1-diphosphate (R00190, EC 2.4.2.7). Catalysed by adenine phosphoribosyltransferase: H9X71_10320.
* Inosine => Hypoxanthine. Inosine + H2O <=> Hypoxanthine + D-Ribose (R01770, EC 3.2.2.2). Catalysed by inosine/uridine nucleosidase: H9X71_04535.
* Adenosine <=> Adenine. Adenosine + Orthophosphate <=> Adenine + alpha-D-Ribose 1-phosphate (R01561, EC 2.4.2.1). Catalysed by purine-nucleoside phosphorylase: H9X71_04570.
* Xanthine => Xanthosine 5'-phosphate. Xanthosine 5'-phosphate + Diphosphate <=> Xanthine + 5-Phospho-alpha-D-ribose 1-diphosphate (R02142, EC 2.4.2.8). Catalysed by hypoxanthine phosphoribosyltransferase: hpt.
* Xanthosine 5'-phosphate => Xanthosine. Xanthosine 5'-phosphate + H2O <=> Xanthosine + Orthophosphate (R02719, EC 3.1.3.5). Catalysed by 5'-nucleotidase: H9X71_05285; 5'-nucleotidase: H9X71_02085.
* Xanthosine <=> Xanthine. Xanthosine + Orthophosphate <=> Xanthine + alpha-D-Ribose 1-phosphate (R02297, EC 2.4.2.1). Catalysed by purine-nucleoside phosphorylase: H9X71_04570.
* (S)-Ureidoglycolate <=> Urea + Glyoxylate. (S)-Ureidoglycolate <=> Glyoxylate + Urea (R00776, EC 4.3.2.3). Catalysed by ureidoglycolate lyase: H9X71_10420.
* ADP => P1,P4-Bis(5'-adenosyl)tetraphosphate. ADP + ATP <=> Orthophosphate + P1,P4-Bis(5'-adenosyl)tetraphosphate (R00126, EC 2.7.7.53). Catalysed by ATP adenylyltransferase: H9X71_09145.
* 3',5'-Cyclic AMP => AMP. 3',5'-Cyclic AMP + H2O <=> AMP (R00191, EC 3.1.4.53). Catalysed by 3',5'-cyclic-AMP phosphodiesterase: H9X71_02090.
* GMP => IMP. IMP + Ammonia + NADP+ <=> GMP + NADPH + H+ (R01134, EC 1.7.1.7). Catalysed by GMP reductase: H9X71_06275.
* Guanine => GMP. GMP + Diphosphate <=> Guanine + 5-Phospho-alpha-D-ribose 1-diphosphate (R01229, EC 2.4.2.8). Catalysed by hypoxanthine phosphoribosyltransferase: hpt.
* dGTP => dGMP. dGTP + H2O <=> dGMP + Diphosphate (R01855, EC 3.6.1.-). Catalysed by XTP/dITP diphosphohydrolase: H9X71_06125.
* dGMP <=> Deoxyguanosine. dGMP + H2O <=> Deoxyguanosine + Orthophosphate (R01968, EC 3.1.3.5). Catalysed by 5'-nucleotidase: H9X71_05285; 5'-nucleotidase: H9X71_02085.
* dGMP <=> dGDP. ATP + dGMP <=> ADP + dGDP (R02090, EC 2.7.4.8). Catalysed by guanylate kinase: gmk.
* N6-Succino-2-amino-2'-deoxyadenylate => dZMP. N6-Succino-2-amino-2'-deoxyadenylate <=> dZMP + Fumarate (R12851, EC 4.3.2.2). Catalysed by adenylosuccinate lyase: purB.
* dZMP => dZDP. dZMP + ATP <=> dZDP + ADP (R12852, EC 2.7.4.8). Catalysed by guanylate kinase: gmk.
* dZDP => dZTP. dZDP + ATP <=> dZTP + ADP (R12853, EC 2.7.4.6). Catalysed by nucleoside-diphosphate kinase: ndk.
* Deoxyguanosine <=> Guanine. Deoxyguanosine + Orthophosphate <=> Guanine + 2-Deoxy-D-ribose 1-phosphate (R01969, EC 2.4.2.1). Catalysed by purine-nucleoside phosphorylase: H9X71_04570.
* dGTP => Deoxyguanosine. dGTP + H2O <=> Deoxyguanosine + Triphosphate (R01856, EC 3.1.5.1). Catalysed by dGTPase: H9X71_07590.
* GTP => Guanosine 3'-diphosphate 5'-triphosphate. ATP + GTP <=> AMP + Guanosine 3'-diphosphate 5'-triphosphate (R00429, EC 2.7.6.5). Catalysed by GTP diphosphokinase / guanosine-3',5'-bis(diphosphate) 3'-diphosphatase: H9X71_09090.
* Guanosine 3',5'-bis(diphosphate) <=> GDP. Guanosine 3',5'-bis(diphosphate) + H2O <=> GDP + Diphosphate (R00336, EC 3.1.7.2). Catalysed by GTP diphosphokinase / guanosine-3',5'-bis(diphosphate) 3'-diphosphatase: H9X71_09090.
* IDP <=> ITP. ATP + IDP <=> ADP + ITP (R00722, EC 2.7.4.6). Catalysed by nucleoside-diphosphate kinase: ndk.
* ITP => IMP. ITP + H2O <=> IMP + Diphosphate (R00720, EC 3.6.1.66). Catalysed by XTP/dITP diphosphohydrolase: H9X71_06125.
* ADP-ribose => D-Ribose 5-phosphate. ADP-ribose + H2O <=> AMP + D-Ribose 5-phosphate (R01054, EC 3.6.1.13, 3.6.1.-). Catalysed by ADP-ribose diphosphatase: H9X71_00940.
* alpha-D-Ribose 1-phosphate <=> D-Ribose 5-phosphate (R01057, EC 5.4.2.2). Catalysed by phosphoglucomutase: H9X71_02235.
* XTP => Xanthosine 5'-phosphate. XTP + H2O <=> Xanthosine 5'-phosphate + Diphosphate (R02720, EC 3.6.1.66). Catalysed by XTP/dITP diphosphohydrolase: H9X71_06125.
* dIDP <=> dITP. ATP + dIDP <=> ADP + dITP (R03530, EC 2.7.4.6). Catalysed by nucleoside-diphosphate kinase: ndk.
* dITP => 2'-Deoxyinosine 5'-phosphate. dITP + H2O <=> 2'-Deoxyinosine 5'-phosphate + Diphosphate (R03531, EC 3.6.1.66). Catalysed by XTP/dITP diphosphohydrolase: H9X71_06125.
* Adenylyl sulfate => P1,P4-Bis(5'-adenosyl)tetraphosphate. Adenylyl sulfate + ATP <=> Sulfate + P1,P4-Bis(5'-adenosyl)tetraphosphate (R01618, EC 2.7.7.53). Catalysed by ATP adenylyltransferase: H9X71_09145.

Modules complete in this genome:
* De novo purine biosynthesis, PRPP + glutamine => IMP (M00048)
* Adenine ribonucleotide biosynthesis, IMP => ADP,ATP (M00049)
* Guanine ribonucleotide biosynthesis, IMP => GDP,GTP (M00050)
* Deoxyribonucleotide biosynthesis, ADP/GDP/CDP/UDP => dATP/dGTP/dCTP/dUTP (M00053)
* PRPP biosynthesis, ribose-5P => PRPP (M00005)
